A KEGG organism pathway
Organism: Shewanella oncorhynchi (Prokaryotes > Bacteria > other Gammaproteobacteria > Shewanella)
The steps and any description are KEGG's general ones. This genome's genes are matched to them by orthology.

Genes:
  mfd (RA178_10475): transcription-repair coupling factor [K03723; EC 5.6.2.4]
  uvrA (RA178_02995): excinuclease ABC subunit UvrA [K03701]
  uvrB (RA178_11945): excinuclease ABC subunit UvrB [K03702]
  uvrC (RA178_09160): excinuclease ABC subunit UvrC [K03703]
  uvrD (RA178_19580): DNA helicase II [K03657; EC 5.6.2.4]
  polA (RA178_21905): DNA polymerase I [K02335; EC 2.7.7.7]
  ligA (RA178_08650): NAD-dependent DNA ligase LigA [K01972; EC 6.5.1.2]

This pathway is Nucleotide excision repair - Shewanella oncorhynchi.
KEGG pathway sog03420
Class: Genetic Information Processing > Replication and repair

Nucleotide excision repair (NER) is a mechanism to recognize and repair bulky DNA damage caused by compounds, environmental carcinogens, and exposure to UV-light. In humans hereditary defects in the NER pathway are linked to at least three diseases: xeroderma pigmentosum (XP), Cockayne syndrome (CS), and trichothiodystrophy (TTD). The repair of damaged DNA involves at least 30 polypeptides within two different sub-pathways of NER known as transcription-coupled repair (TCR-NER) and global genome repair (GGR-NER). TCR refers to the expedited repair of lesions located in the actively transcribed strand of genes by RNA polymerase II (RNAP II). In GGR-NER the first step of damage recognition involves XPC-hHR23B complex together with XPE complex (in prokaryotes, uvrAB complex). The following steps of GGR-NER and TCR-NER are similar.
